One subsystem of 2711221.3 (emmamglass/ProbioticsAndWomensHealth), a genome-scale metabolic model of Vibrio ziniensis: 20 reactions and 20 genes.
The model file names no subsystems; reactions are grouped by the subsystem or pathway that their identifiers have in BiGG, VMH, KEGG or MetaCyc, so a group may be only a fragment of its pathway.
Gene identifiers with a prefix, such as pjd:Pjdr2_0653, appear to be sequence matches in KEGG and can belong to other species.

- beta-D-Xylose + NADP <-> D-Xylonolactone + NADPH + H+ in the cytosol. D-xylose:NADP+ 1-oxidoreductase (EC 1.1.1.179), encoded by pjd:Pjdr2_0653.
- NAD + beta-D-Xylose <-> NADH + H+ + D-Xylonolactone in the cytosol. D-xylose:NAD+ 1-oxidoreductase (EC 1.1.1.121), encoded by pjd:Pjdr2_0653.
- D-Mannonate + NAD <-> D-Fructuronate + NADH + H+ in the cytosol. D-Mannonate:NAD+ 5-oxidoreductase (EC 1.1.1.57), encoded by ali:AZOLI_p50104.
- beta-D-Glucuronic acid <-> D-Fructuronate in the cytosol. D-glucuronate aldose-ketose-isomerase (EC 5.3.1.12), encoded by vfl:AL536_05010.
- galacturonate <-> D-Tagaturonate in the cytosol. D-Galacturonate aldose-ketose-isomerase (EC 5.3.1.12), encoded by vfl:AL536_05010.
- NAD + D-Altronate <-> NADH + H+ + D-Tagaturonate in the cytosol. D-Altronate:NAD+ 3-oxidoreductase (EC 1.1.1.58), encoded by vfu:vfu_B01473 or sbu:SpiBuddy_3010.
- D-Altronate -> H2O + 2-keto-3-deoxygluconate in the cytosol. D-Altronate Hydro-Lyase (2-Dehydro-3-Deoxy-D-Gluconate-Forming) (EC 4.2.1.7), encoded by vfl:AL536_05020.
- NAD + 2-keto-3-deoxygluconate <-> 2,5-Diketo-3-deoxy-D-gluconate + NADH + H+ in the cytosol. 2-Dehydro-3-deoxy-D-gluconate:NAD+ 5-oxidoreductase (EC 1.1.1.125, 1.1.1.127), encoded by vfu:vfu_B01245.
- 5-Dehydro-4-deoxy-D-glucuronate <-> 2,5-Diketo-3-deoxy-D-gluconate in the cytosol. 5-Dehydro-4-deoxy-D-glucuronate ketol-isomerase (EC 5.3.1.17), encoded by vfu:vfu_A01372.
- D-Lyxitol + NAD <-> D-Lyxulose + NADH + H+ in the cytosol. D-arabinitol:NAD 4-oxidoreductase (EC 1.1.1.11), encoded by psts:E05_23030.
- 4-(4-Deoxy-alpha-D-gluc-4-enuronosyl)-D-galacturonate -> 2 5-Dehydro-4-deoxy-D-glucuronate in the cytosol. 4-(4-Deoxy-Alpha-D-Galact-4-Enuronosyl)-D-Galacturonate Lyase (EC 4.2.2.6), encoded by vpa:VPA0088.
- UTP + Glucose-1-phosphate <-> PPi + UDP-glucose in the cytosol. GALU (EC 2.7.7.9), encoded by vfu:vfu_A03122.
- 2,5-Dioxopentanoate + H2O + NADP <-> NADPH + 2-Oxoglutarate + 2 H+ in the cytosol. 2,5-dioxopentanoate:NADP+ 5-oxidoreductase (EC 1.2.1.26, 1.2.1.3), encoded by sld:T261_0279 or por:APT59_15615 or bxe:Bxe_A0172.
- D-Mannonate -> H2O + 2-keto-3-deoxygluconate in the cytosol. D-mannonate hydro-lyase (EC 4.2.1.8), encoded by plut:EI981_05205.
- alpha-D-Ribulose + ATP <-> ADP + H+ + D-Ribulose5-phosphate in the cytosol. ATP:D-ribulose 5-phosphotransferase (EC 2.7.1.16), encoded by vfu:vfu_A00402.
- alpha-L-Arabinose <-> L-Ribulose in the cytosol. L-Arabinose aldose-ketose-isomerase (EC 5.3.1.4), encoded by vfl:AL536_20625.
- L-Ribulose + ATP <-> L-ribulose-5-phosphate + ADP + H+ in the cytosol. ATP:L-ribulose 5-phosphotransferase (EC 2.7.1.16), encoded by vfu:vfu_A00402.
- L-ribulose-5-phosphate <-> D-Xylulose5-phosphate in the cytosol. L-ribulose-5-phosphate 4-epimerase (EC 5.1.3.4), encoded by vfl:AL536_20620.
- L-Lyxulose + ATP <-> ADP + H+ + L-Xylulose 1-phosphate in the cytosol. Atp:L-Xylulose 1-Phosphotransferase (EC 2.7.1.5), encoded by vej:VEJY3_02915.
- L-Xylulose 1-phosphate <-> Glycolaldehyde + Glycerone-phosphate in the cytosol. L-Xylulose 1-Phosphate Glycolaldehyde-Lyase (Glycerone-Phosphate-Forming) (EC 4.1.2.19), encoded by vej:VEJY3_02905.

Subsystem: Pentose and glucuronate interconversions